A KEGG organism pathway
Organism: Acromyrmex echinatior (Panamanian leafcutter ant) (Eukaryotes > Animals > Insects > Hymenoptera)
Genes are placed on KEGG's reference pathway by orthology. The organism may not use every step.

Reaction sequence 1:
1) [Protein]-L-serine => (Xyl)1 (Ser)1. UDP-D-xylose + [Protein]-L-serine <=> UDP + G00154 (R05925, EC 2.4.2.26). Catalysed by protein xylosyltransferase: oxt (105154547).
2) (Xyl)1 (Ser)1 => (Gal)1 (Xyl)1 (Ser)1. UDP-D-galactose + G00154 <=> UDP + G00155 (R05926, EC 2.4.1.133). Catalysed by xylosylprotein 4-beta-galactosyltransferase: beta4GalT7 (105152211).
3) (Gal)1 (Xyl)1 (Ser)1 => (Gal)2 (Xyl)1 (Ser)1. UDP-D-galactose + G00155 <=> UDP + G00156 (R05927, EC 2.4.1.134). Catalysed by galactosylxylosylprotein 3-beta-galactosyltransferase: beta3GalTII (105155005).
4) (Gal)2 (Xyl)1 (Ser)1 => (Gal)2 (GlcA)1 (Xyl)1 (Ser)1. UDP-D-glucuronate + G00156 <=> UDP + G00157 (R05928, EC 2.4.1.135). Catalysed by galactosylgalactosylxylosylprotein 3-beta-glucuronosyltransferase 3: GlcAT-I (105151612).

Reaction sequence 2 (genes listed for only part of it):
1) (Gal)2 (GlcA)1 (Xyl)1 (Ser)1 => (Gal)2 (GalNAc)1 (GlcA)1 (Xyl)1 (Ser)1. Reaction R05929. No gene is listed for this step.
2) (Gal)2 (GalNAc)1 (GlcA)1 (Xyl)1 (Ser)1 => (Gal)2 (GalNAc)1 (GlcA)2 (Xyl)1 (Ser)1. UDP-D-glucuronate + G00158 <=> UDP + G00159 (R05931, EC 2.4.1.226). Catalysed by chondroitin polymerizing factor: Chpf (105143406); chondroitin sulfate synthase: Chsy (105149178).
3) (Gal)2 (GalNAc)1 (GlcA)2 (Xyl)1 (Ser)1 => (Gal)2 (GalNAc)2 (GlcA)2 (Xyl)1 (Ser)1. UDP-N-acetyl-D-galactosamine + G00159 <=> UDP + G00160 (R05932, EC 2.4.1.175). Catalysed by chondroitin polymerizing factor: Chpf; chondroitin sulfate synthase: Chsy.

Other genes on the map:
105146074: carbohydrate sulfotransferase 11-like [K01017; EC 2.8.2.5]
105150584: carbohydrate sulfotransferase 11-like [K01017; EC 2.8.2.5]

This pathway is Glycosaminoglycan biosynthesis - chondroitin sulfate / dermatan sulfate - Acromyrmex echinatior (Panamanian leafcutter ant).
KEGG pathway aec00532
Class: Metabolism > Glycan biosynthesis and metabolism

Glycosaminoglycans (GAGs) are linear polysaccharide chains consisting of repeating disaccharide units and form proteglycans by covalently attaching to their core proteins. Chondroitin sulfate (CS) is a glycosaminoglycan with the disaccharide unit of beta-D-galactosamine (GalNAc) and beta-D-glucuronic acid (GlcA), and often modified with ester-linked sulfate at certain positions. Dermatan sulfate (DS) is a modified form of CS, in which a portion of D-glucuronate residues is epimerized to L-iduronates (IdoA). CS and DS are linked to serine residues in core proteins via a linkage tetrasaccharide formed by the transfer of xylose and three more residues. The assembly process of CS is initiated by transferring GalNAc residue to the linkage tetrasaccharide. The polymerization is catalyzed by bifunctional enzymes (chondroitin synthases) possessing both beta 1,3 glucuronosyltransferase and beta 1,4 N-acetylgalactosaminyltransferase activities. Chondroitin polymerization also requires the action of the chondroitin polymerizing factor. There are various O-sulfation patterns in CS and DS, where 4-O sulfation and 6-O sulfation of GalNAc and 2-O-sulfation of the uronic acids (GlcA / IdoA) are mainly found.

Modules complete in this genome:
Glycosaminoglycan biosynthesis, linkage tetrasaccharide (M00057)
